# Glycolysis / Gluconeogenesis - Flagellimonas alginilytica
KEGG pathway faj00010
Organism: Flagellimonas alginilytica (Prokaryotes > Bacteria > Bacteroidota > Flagellimonas)
Derived from the reference map by orthology, which does not show that the pathway is active here.
Only part of this genome's gene assignments is listed here.
Class: Metabolism > Carbohydrate metabolism

[Glycolysis (Embden-Meyerhof pathway), glucose => pyruvate (module M00001, complete in this genome)]
Step 1: alpha-D-Glucose => alpha-D-Glucose 6-phosphate. ATP + alpha-D-Glucose <=> ADP + alpha-D-Glucose 6-phosphate (R01786, EC 2.7.1.2). Catalysed by glucokinase: ABTP35_13830. Alternatively: Polyphosphate + alpha-D-Glucose <=> Polyphosphate + alpha-D-Glucose 6-phosphate (R02189, EC 2.7.1.63). Catalysed by polyphosphate glucokinase: ppgK (ABTP35_02900), ppgK (ABTP35_08475).
Step 2: alpha-D-Glucose 6-phosphate <=> D-Fructose 6-phosphate (R13199, EC 5.3.1.9). Catalysed by glucose-6-phosphate isomerase: pgi (ABTP35_05510).
Step 3: D-Fructose 6-phosphate => D-Fructose 1,6-bisphosphate. Reaction R00756 or R05805.
Step 4: D-Fructose 1,6-bisphosphate <=> Glycerone phosphate + D-Glyceraldehyde 3-phosphate (R01068, EC 4.1.2.13). Catalysed by fructose-bisphosphate aldolase, class II: fbaA (ABTP35_10795).
Step 5: Glycerone phosphate <=> D-Glyceraldehyde 3-phosphate. D-Glyceraldehyde 3-phosphate <=> Glycerone phosphate (R01015, EC 5.3.1.1). Catalysed by triosephosphate isomerase (TIM): tpiA (ABTP35_02660).
Step 6: D-Glyceraldehyde 3-phosphate <=> 3-Phospho-D-glyceroyl phosphate. Reaction R01061 or R01063.
Step 7: 3-Phospho-D-glyceroyl phosphate <=> 3-Phospho-D-glycerate. ATP + 3-Phospho-D-glycerate <=> ADP + 3-Phospho-D-glyceroyl phosphate (R01512, EC 2.7.2.3). Catalysed by phosphoglycerate kinase: pgk (ABTP35_06785).
Step 8: 3-Phospho-D-glycerate <=> 2-Phospho-D-glycerate. 2-Phospho-D-glycerate <=> 3-Phospho-D-glycerate (R01518, EC 5.4.2.12). Catalysed by 2,3-bisphosphoglycerate-independent phosphoglycerate mutase: gpmI (ABTP35_10920).
Step 9: 2-Phospho-D-glycerate <=> Phosphoenolpyruvate. 2-Phospho-D-glycerate <=> Phosphoenolpyruvate + H2O (R00658, EC 4.2.1.11). Catalysed by enolase 1/2/3: eno (ABTP35_03240).
Step 10: Phosphoenolpyruvate => Pyruvate. Reaction R00200.

[Gluconeogenesis, oxaloacetate => fructose-6P (module M00003, complete in this genome)]
Step 1: Oxaloacetate => Phosphoenolpyruvate. ATP + Oxaloacetate <=> ADP + Phosphoenolpyruvate + CO2 (R00341, EC 4.1.1.49). Catalysed by phosphoenolpyruvate carboxykinase (ATP): pckA (ABTP35_05005), pckA (ABTP35_09440).
Step 2: Phosphoenolpyruvate <=> 2-Phospho-D-glycerate. Reaction R00658 (eno), as in step 9 of module M00001.
Step 3: 2-Phospho-D-glycerate <=> 3-Phospho-D-glycerate. Reaction R01518 (gpmI), as in step 8 of module M00001.
Step 4: 3-Phospho-D-glycerate <=> 3-Phospho-D-glyceroyl phosphate. Reaction R01512 (pgk), as in step 7 of module M00001.
Step 5: 3-Phospho-D-glyceroyl phosphate <=> D-Glyceraldehyde 3-phosphate. Reaction R01061 or R01063.
Step 6: D-Glyceraldehyde 3-phosphate <=> Glycerone phosphate. Reaction R01015 (tpiA), as in step 5 of module M00001.
Step 7: Glycerone phosphate + D-Glyceraldehyde 3-phosphate <=> D-Fructose 1,6-bisphosphate. Reaction R01068 (fbaA), as in step 4 of module M00001.
Step 8: D-Fructose 1,6-bisphosphate => D-Fructose 6-phosphate. D-Fructose 1,6-bisphosphate + H2O <=> D-Fructose 6-phosphate + Orthophosphate (R00762, EC 3.1.3.11). Catalysed by fructose-1,6-bisphosphatase I: fbp (ABTP35_08330).

[Further reactions]
Pyruvate + Thiamin diphosphate => 2-(alpha-Hydroxyethyl)thiamine diphosphate. Pyruvate + Thiamin diphosphate <=> 2-(alpha-Hydroxyethyl)thiamine diphosphate + CO2 (R00014, EC 1.2.4.1). Catalysed by pyruvate dehydrogenase E1 component subunit alpha: pdhA (ABTP35_03665); pyruvate dehydrogenase E1 component subunit beta: ABTP35_10350.
2-(alpha-Hydroxyethyl)thiamine diphosphate + Enzyme N6-(lipoyl)lysine <=> [Dihydrolipoyllysine-residue acetyltransferase] S-acetyldihydrolipoyllysine + Thiamin diphosphate (R03270, EC 1.2.4.1). Catalysed by pyruvate dehydrogenase E1 component subunit alpha: pdhA; pyruvate dehydrogenase E1 component subunit beta: ABTP35_10350.
Enzyme N6-(dihydrolipoyl)lysine <=> Enzyme N6-(lipoyl)lysine. Enzyme N6-(dihydrolipoyl)lysine + NAD+ <=> Enzyme N6-(lipoyl)lysine + NADH + H+ (R07618, EC 1.8.1.4). Catalysed by dihydrolipoyl dehydrogenase: lpdA (ABTP35_08920), lpdA (ABTP35_12320), lpdA (ABTP35_16285).
beta-D-Glucose => beta-D-Glucose 6-phosphate. ATP + beta-D-Glucose <=> ADP + beta-D-Glucose 6-phosphate (R01600, EC 2.7.1.2). Catalysed by glucokinase: ABTP35_13830.
beta-D-Glucose => beta-D-Glucose 6-phosphate. Polyphosphate + beta-D-Glucose <=> Polyphosphate + beta-D-Glucose 6-phosphate (R02187, EC 2.7.1.63). Catalysed by polyphosphate glucokinase: ppgK.
alpha-D-Glucose 6-phosphate <=> beta-D-Glucose 6-phosphate (R02739, EC 5.3.1.9). Catalysed by glucose-6-phosphate isomerase: pgi.
alpha-D-Glucose 6-phosphate <=> beta-D-Fructose 6-phosphate (R02740, EC 5.3.1.9). Catalysed by glucose-6-phosphate isomerase: pgi.
Acetate => Acetyl-CoA. ATP + Acetate + CoA <=> AMP + Diphosphate + Acetyl-CoA (R00235, EC 6.2.1.1). Catalysed by acetyl-CoA synthetase: acs (ABTP35_14500).
Acetaldehyde <=> Acetate. Acetaldehyde + NAD+ + H2O <=> Acetate + NADH + H+ (R00710, EC 1.2.1.3). Catalysed by aldehyde dehydrogenase (NAD+): ABTP35_15695.
Ethanol <=> Acetaldehyde. Ethanol + NADP+ <=> Acetaldehyde + NADPH + H+ (R00746, EC 1.1.1.2). Catalysed by alcohol dehydrogenase (NADP+): ABTP35_13425.
D-Glucose 1-phosphate <=> alpha-D-Glucose 6-phosphate (R00959, EC 5.4.2.2). Catalysed by phosphoglucomutase: ABTP35_00310.

[Modules complete in this genome]
Glycolysis, core module involving three-carbon compounds (M00002)
Gluconeogenesis, oxaloacetate => fructose-6P (M00003)
Glycolysis (Embden-Meyerhof pathway), glucose => pyruvate (M00001)
